Isopentenyl diphosphate biosynthesis via mevalonate pathway in Lodderomyces orthopsilosis Co 90-125

Class: Isoprenoid biosynthesis. Proteins placed by automatic annotation (unreviewed entries).

Sub-pathway: isopentenyl diphosphate from (R)-mevalonate
Step 1 of 3: mevalonate kinase (EC 2.7.1.36). Genes: CORT_0A03550 (H8WWB9)
  (R)-mevalonate + ATP = (R)-5-phosphomevalonate + ADP + H(+) [RHEA:17065]
Step 2 of 3: phosphomevalonate kinase (EC 2.7.4.2). Genes: CORT_0E00760 (H8X6Q4)
  (R)-5-phosphomevalonate + ATP = (R)-5-diphosphomevalonate + ADP [RHEA:16341]
Step 3 of 3: diphosphomevalonate decarboxylase (EC 4.1.1.33). Genes: CORT_0B10600 (H8X240)
  (R)-5-diphosphomevalonate + ATP = isopentenyl diphosphate + ADP + CO2 + phosphate [RHEA:23732]
